EMBL GEMs Thioalkalivibrio halophilus HL17: Transport, Inner Membrane
Organism: Thioalkalivibrio halophilus HL17
78 reactions and 26 genes.
The model file names no subsystems; reactions are grouped by the subsystem or pathway that their identifiers have in BiGG, VMH, KEGG or MetaCyc, so a group may be only a fragment of its pathway.

1. 2-Acyl-sn-glycero-3-phosphoethanolamine (n-C14:0) transporter via facilitated diffusion (periplasm) (2AGPE140tipp)
   2-Acyl-sn-glycero-3-phosphoethanolamine (n-C14:0) [periplasm] -> 2-Acyl-sn-glycero-3-phosphoethanolamine (n-C14:0) [cytosol]

2. 2-Acyl-sn-glycero-3-phosphoethanolamine (n-C14:1) transporter via facilitated diffusion (periplasm) (2AGPE141tipp)
   2-Acyl-sn-glycero-3-phosphoethanolamine (n-C14:1) [periplasm] -> 2-Acyl-sn-glycero-3-phosphoethanolamine (n-C14:1) [cytosol]

3. 2-Acyl-sn-glycero-3-phosphoethanolamine (n-C16:1) transporter via facilitated diffusion (periplasm) (2AGPE161tipp)
   2-Acyl-sn-glycero-3-phosphoethanolamine (n-C16:1) [periplasm] -> 2-Acyl-sn-glycero-3-phosphoethanolamine (n-C16:1) [cytosol]

4. H+/Isovalerate symport (periplasm) (3MBt2pp)
   H+ [periplasm] + 3-Methylbutanoic acid [periplasm] -> H+ [cytosol] + 3-Methylbutanoic acid [cytosol]
   Genes: WP_077244537.1

5. Na+/Isovalerate symport (periplasm) (3MBt4pp)
   Sodium [periplasm] + 3-Methylbutanoic acid [periplasm] -> Sodium [cytosol] + 3-Methylbutanoic acid [cytosol]
   Genes: WP_077244537.1

6. Acetate reversible transport via proton symport (periplasm) (ACt2rpp)
   Acetate [periplasm] + H+ [periplasm] <-> Acetate [cytosol] + H+ [cytosol]
   Genes: WP_077244537.1

7. Na+/Acetate symport (periplasm) (ACt4pp)
   Acetate [periplasm] + Sodium [periplasm] <-> Acetate [cytosol] + Sodium [cytosol]
   Genes: WP_077244537.1

8. Arsenite transporter via sodium antiport (periplasm) (ASO3t4pp)
   Arsenite [cytosol] + Sodium [periplasm] -> Sodium [cytosol] + Arsenite [periplasm]
   Genes: WP_077243397.1

9. Butyrate transport via proton symport, reversible (periplasm) (BUTt2rpp)
   Butyrate (n-C4:0) [periplasm] + H+ [periplasm] <-> Butyrate (n-C4:0) [cytosol] + H+ [cytosol]
   Genes: WP_077244537.1

10. Butyrate transport via sodium symport (periplasm) (BUTt4pp)
   Butyrate (n-C4:0) [periplasm] + Sodium [periplasm] -> Butyrate (n-C4:0) [cytosol] + Sodium [cytosol]
   Genes: WP_077244537.1

11. Calcium transport via ABC system (periplasm) (CA2abcpp), EC 3.6.3.8
   ATP [cytosol] + H2O [cytosol] + Calcium [periplasm] -> ADP [cytosol] + Calcium [cytosol] + H+ [cytosol] + Phosphate [cytosol]
   Genes: WP_077244966.1

12. Choline transport via proton symport (periplasm) (CHLt2pp)
   Choline [periplasm] + H+ [periplasm] -> Choline [cytosol] + H+ [cytosol]
   Genes: WP_077244095.1 or WP_077244372.1

13. CO2 transporter via diffusion (periplasm) (CO2tpp)
   CO2 [periplasm] <-> CO2 [cytosol]
   Genes: none (spontaneous)

14. L-cysteine export via ABC system (cytoplasm to periplasm) (CYSabc2pp), EC 3.6.3.21
   ATP [cytosol] + L-Cysteine [cytosol] + H2O [cytosol] -> ADP [cytosol] + H+ [cytosol] + Phosphate [cytosol] + L-Cysteine [periplasm]
   Genes: WP_077244731.1 and WP_077244732.1

15. D-alanine transport in via proton symport (periplasm) (DALAt2pp)
   D-Alanine [periplasm] + H+ [periplasm] -> D-Alanine [cytosol] + H+ [cytosol]

16. D-arabinose transport via proton symport (periplasm) (DARBt2rpp)
   H+ [periplasm] + D Arabinose [periplasm] -> H+ [cytosol] + D Arabinose [cytosol]
   Genes: WP_018946326.1

17. Ethanesulfonate transport via ABC system (periplasm) (ETHSO3abcpp)
   ATP [cytosol] + H2O [cytosol] + Ethanesulfonate [periplasm] -> ADP [cytosol] + Ethanesulfonate [cytosol] + H+ [cytosol] + Phosphate [cytosol]
   Genes: WP_024329178.1 and WP_077244636.1 and WP_077244637.1

18. Ethanol reversible transport via diffusion (periplasm) (ETOHtrpp)
   Ethanol [periplasm] <-> Ethanol [cytosol]
   Genes: none (spontaneous)

19. Fatty-acid--CoA ligase (isobutanoate transport via vectoral Co-A coupling) (FACOAL40It2pp)
   ATP [cytosol] + Coenzyme A [cytosol] + H+ [periplasm] + Isobutyrate [periplasm] -> AMP [cytosol] + H+ [cytosol] + Diphosphate [cytosol] + Isobutyryl-CoA [cytosol]
   Genes: WP_077243428.1

20. Fatty-acid--CoA ligase (butanoate transport via vectoral Co-A coupling) (FACOAL40t2pp)
   ATP [cytosol] + Coenzyme A [cytosol] + Butyrate (n-C4:0) [periplasm] + H+ [periplasm] -> AMP [cytosol] + Butanoyl-CoA [cytosol] + H+ [cytosol] + Diphosphate [cytosol]
   Genes: WP_077243428.1

21. Fatty-acid--CoA ligase (isovalerate transport via vectoral Co-A coupling) (FACOAL50It2pp)
   ATP [cytosol] + Coenzyme A [cytosol] + H+ [periplasm] + 3-Methylbutanoic acid [periplasm] -> AMP [cytosol] + H+ [cytosol] + Diphosphate [cytosol] + Isovaleryl-CoA [cytosol]
   Genes: WP_077243428.1

22. Iron (II) transport via ABC system (GTP) (periplasm) (FE2Gabcpp)
   GTP [cytosol] + H2O [cytosol] + Fe2+ [periplasm] -> Fe2+ [cytosol] + GDP [cytosol] + H+ [cytosol] + Phosphate [cytosol]
   Genes: WP_024328216.1

23. Iron (III) transport via ABC system (GTP) (periplasm) (FE3Gabcpp)
   GTP [cytosol] + H2O [cytosol] + Fe3+ [periplasm] -> Fe3+ [cytosol] + GDP [cytosol] + H+ [cytosol] + Phosphate [cytosol]
   Genes: WP_024328216.1

24. Enterochelin transport (secretion) (FEENTERtpp)
   Enterochelin [cytosol] + H+ [periplasm] -> H+ [cytosol] + Enterochelin [periplasm]

25. D-glucuronate transport via proton symport, reversible (periplasm) (GLCURt2rpp)
   D-Glucuronate [periplasm] + H+ [periplasm] <-> D-Glucuronate [cytosol] + H+ [cytosol]

26. Glycerol transport via channel (periplasm) (GLYCtpp)
   Glycerol [cytosol] <-> Glycerol [periplasm]
   Genes: none (spontaneous)

27. Glutathione export via ABC system (cytoplasm to periplasm) (GTHRDabc2pp)
   ATP [cytosol] + Reduced glutathione [cytosol] + H2O [cytosol] -> ADP [cytosol] + H+ [cytosol] + Phosphate [cytosol] + Reduced glutathione [periplasm]
   Genes: WP_077244731.1 and WP_077244732.1

28. Guanine transport via diffusion (periplasm) (GUAtpp)
   Guanine [periplasm] <-> Guanine [cytosol]

29. H2O transport via diffusion (periplasm) (H2Otpp)
   H2O [periplasm] <-> H2O [cytosol]
   Genes: none (spontaneous)

30. Hydrogen transport diffusion (periplasm) (H2tpp)
   H2 [periplasm] <-> H2 [cytosol]
   Genes: none (spontaneous)

31. Hypoxanthine transport (periplasm) (HYXNtpp)
   Hypoxanthine [periplasm] <-> Hypoxanthine [cytosol]

32. L-isoleucine reversible transport via proton symport (periplasm) (ILEt2rpp)
   H+ [periplasm] + L-Isoleucine [periplasm] <-> H+ [cytosol] + L-Isoleucine [cytosol]

33. Indole transport via proton symport, irreversible (periplasm) (INDOLEt2pp)
   H+ [cytosol] + Indole [cytosol] -> H+ [periplasm] + Indole [periplasm]
   Genes: WP_018946421.1 or WP_077244899.1 or (WP_018946421.1 and WP_077244500.1) or (WP_077244500.1 and WP_077244899.1) or (WP_077243572.1 and WP_077244500.1 and WP_077244899.1) or (WP_077243572.1 and WP_077244898.1 and WP_077244899.1)

34. KDO(2)-lipid IV A transport via ABC system (periplasm) (K2L4Aabcpp)
   ATP [cytosol] + H2O [cytosol] + KDO(2)-lipid IV(A) [cytosol] -> ADP [cytosol] + H+ [cytosol] + Phosphate [cytosol] + KDO(2)-lipid IV(A) [periplasm]
   Genes: WP_077244133.1 or WP_077244857.1

35. L-leucine transport via ABC system (periplasm) (LEUabcpp)
   ATP [cytosol] + H2O [cytosol] + L-Leucine [periplasm] -> ADP [cytosol] + H+ [cytosol] + L-Leucine [cytosol] + Phosphate [cytosol]

36. Methanol reversible transport via diffusion (periplasm) (MEOHtrpp)
   Methanol [periplasm] <-> Methanol [cytosol]
   Genes: none (spontaneous)

37. Methanesulfonate transport via ABC system (periplasm) (MSO3abcpp)
   ATP [cytosol] + H2O [cytosol] + Methanesulfonate [periplasm] -> ADP [cytosol] + H+ [cytosol] + Methanesulfonate [cytosol] + Phosphate [cytosol]
   Genes: WP_024329178.1 and WP_077244636.1 and WP_077244637.1

38. Oxalate:Formate antiporter (periplasm) (OXFOt4pp)
   Formate [cytosol] + Oxalate [periplasm] <-> Oxalate [cytosol] + Formate [periplasm]

39. Phosphatidate transport via ABC system (n-C12:0, periplasm) (PA120abcpp)
   ATP [cytosol] + H2O [cytosol] + 1,2-didodecanoyl-sn-glycerol 3-phosphate [cytosol] -> ADP [cytosol] + H+ [cytosol] + Phosphate [cytosol] + 1,2-didodecanoyl-sn-glycerol 3-phosphate [periplasm]
   Genes: WP_077244133.1 or WP_077244857.1

40. Phosphatidate transport via ABC system (n-C14:0, periplasm) (PA140abcpp)
   ATP [cytosol] + H2O [cytosol] + 1,2-ditetradecanoyl-sn-glycerol 3-phosphate [cytosol] -> ADP [cytosol] + H+ [cytosol] + Phosphate [cytosol] + 1,2-ditetradecanoyl-sn-glycerol 3-phosphate [periplasm]
   Genes: WP_077244133.1 or WP_077244857.1

41. Phosphatidate transport via ABC system (n-C14:1, periplasm) (PA141abcpp)
   ATP [cytosol] + H2O [cytosol] + 1,2-ditetradec-7-enoyl-sn-glycerol 3-phosphate [cytosol] -> ADP [cytosol] + H+ [cytosol] + Phosphate [cytosol] + 1,2-ditetradec-7-enoyl-sn-glycerol 3-phosphate [periplasm]
   Genes: WP_077244133.1 or WP_077244857.1

42. Phosphatidate transport via ABC system (n-C16:0, periplasm) (PA160abcpp)
   ATP [cytosol] + H2O [cytosol] + 1,2-dihexadecanoyl-sn-glycerol 3-phosphate [cytosol] -> ADP [cytosol] + H+ [cytosol] + Phosphate [cytosol] + 1,2-dihexadecanoyl-sn-glycerol 3-phosphate [periplasm]
   Genes: WP_077244133.1 or WP_077244857.1

43. Phosphatidate transport via ABC system (n-C16:1, periplasm) (PA161abcpp)
   ATP [cytosol] + H2O [cytosol] + 1,2-dihexadec-9-enoyl-sn-glycerol 3-phosphate [cytosol] -> ADP [cytosol] + H+ [cytosol] + Phosphate [cytosol] + 1,2-dihexadec-9-enoyl-sn-glycerol 3-phosphate [periplasm]
   Genes: WP_077244133.1 or WP_077244857.1

44. Phosphatidate transport via ABC system (n-C18:0, periplasm) (PA180abcpp)
   ATP [cytosol] + H2O [cytosol] + 1,2-dioctadecanoyl-sn-glycerol 3-phosphate [cytosol] -> ADP [cytosol] + H+ [cytosol] + Phosphate [cytosol] + 1,2-dioctadecanoyl-sn-glycerol 3-phosphate [periplasm]
   Genes: WP_077244133.1 or WP_077244857.1

45. Phosphatidate transport via ABC system (n-C18:1, periplasm) (PA181abcpp)
   ATP [cytosol] + H2O [cytosol] + 1,2-dioctadec-11-enoyl-sn-glycerol 3-phosphate [cytosol] -> ADP [cytosol] + H+ [cytosol] + Phosphate [cytosol] + 1,2-dioctadec-11-enoyl-sn-glycerol 3-phosphate [periplasm]
   Genes: WP_077244133.1 or WP_077244857.1

46. Phosphatidylethanolamine transport via ABC system (n-C12:0, periplasm) (PE120abcpp)
   ATP [cytosol] + H2O [cytosol] + Phosphatidylethanolamine (didodecanoyl, n-C12:0) [cytosol] -> ADP [cytosol] + H+ [cytosol] + Phosphate [cytosol] + Phosphatidylethanolamine (didodecanoyl, n-C12:0) [periplasm]
   Genes: WP_077244133.1 or WP_077244857.1

47. Phosphatidylethanolamine transport via ABC system (n-C14:0, periplasm) (PE140abcpp)
   ATP [cytosol] + H2O [cytosol] + Phosphatidylethanolamine (ditetradecanoyl, n-C14:0) [cytosol] -> ADP [cytosol] + H+ [cytosol] + Phosphate [cytosol] + Phosphatidylethanolamine (ditetradecanoyl, n-C14:0) [periplasm]
   Genes: WP_077244133.1 or WP_077244857.1

48. Phosphatidylethanolamine transport via ABC system (n-C14:1, periplasm) (PE141abcpp)
   ATP [cytosol] + H2O [cytosol] + Phosphatidylethanolamine (ditetradec-7-enoyl, n-C14:1) [cytosol] -> ADP [cytosol] + H+ [cytosol] + Phosphate [cytosol] + Phosphatidylethanolamine (ditetradec-7-enoyl, n-C14:1) [periplasm]
   Genes: WP_077244133.1 or WP_077244857.1

49. Phosphatidylethanolamine transport via ABC system (n-C16:0, periplasm) (PE160abcpp)
   ATP [cytosol] + H2O [cytosol] + Phosphatidylethanolamine (dihexadecanoyl, n-C16:0) [cytosol] -> ADP [cytosol] + H+ [cytosol] + Phosphate [cytosol] + Phosphatidylethanolamine (dihexadecanoyl, n-C16:0) [periplasm]
   Genes: WP_077244133.1 or WP_077244857.1

50. Phosphatidylethanolamine transport via ABC system (n-C16:1, periplasm) (PE161abcpp)
   ATP [cytosol] + H2O [cytosol] + Phosphatidylethanolamine (dihexadec-9enoyl, n-C16:1) [cytosol] -> ADP [cytosol] + H+ [cytosol] + Phosphate [cytosol] + Phosphatidylethanolamine (dihexadec-9enoyl, n-C16:1) [periplasm]
   Genes: WP_077244133.1 or WP_077244857.1

51. Phosphatidylethanolamine transport via ABC system (n-C18:0, periplasm) (PE180abcpp)
   ATP [cytosol] + H2O [cytosol] + Phosphatidylethanolamine (dioctadecanoyl, n-C18:0) [cytosol] -> ADP [cytosol] + H+ [cytosol] + Phosphate [cytosol] + Phosphatidylethanolamine (dioctadecanoyl, n-C18:0) [periplasm]
   Genes: WP_077244133.1 or WP_077244857.1

52. Phosphatidylethanolamine transport via ABC system (n-C18:1, periplasm) (PE181abcpp)
   ATP [cytosol] + H2O [cytosol] + Phosphatidylethanolamine (dioctadec-11-enoyl, n-C18:1) [cytosol] -> ADP [cytosol] + H+ [cytosol] + Phosphate [cytosol] + Phosphatidylethanolamine (dioctadec-11-enoyl, n-C18:1) [periplasm]
   Genes: WP_077244133.1 or WP_077244857.1

53. Phosphatidylglycerol transport via ABC system (n-C12:0, periplasm) (PG120abcpp)
   ATP [cytosol] + H2O [cytosol] + Phosphatidylglycerol (didodecanoyl, n-C12:0) [cytosol] -> ADP [cytosol] + H+ [cytosol] + Phosphate [cytosol] + Phosphatidylglycerol (didodecanoyl, n-C12:0) [periplasm]
   Genes: WP_077244133.1 or WP_077244857.1

54. Phosphatidylglycerol transport via ABC system (n-C14:0, periplasm) (PG140abcpp)
   ATP [cytosol] + H2O [cytosol] + Phosphatidylglycerol (ditetradecanoyl, n-C14:0) [cytosol] -> ADP [cytosol] + H+ [cytosol] + Phosphate [cytosol] + Phosphatidylglycerol (ditetradecanoyl, n-C14:0) [periplasm]
   Genes: WP_077244133.1 or WP_077244857.1

55. Phosphatidylglycerol transport via ABC system (n-C14:1, periplasm) (PG141abcpp)
   ATP [cytosol] + H2O [cytosol] + Phosphatidylglycerol (ditetradec-7-enoyl, n-C14:1) [cytosol] -> ADP [cytosol] + H+ [cytosol] + Phosphate [cytosol] + Phosphatidylglycerol (ditetradec-7-enoyl, n-C14:1) [periplasm]
   Genes: WP_077244133.1 or WP_077244857.1

56. Phosphatidylglycerol transport via ABC system (n-C16:0, periplasm) (PG160abcpp)
   ATP [cytosol] + H2O [cytosol] + Phosphatidylglycerol (dihexadecanoyl, n-C16:0) [cytosol] -> ADP [cytosol] + H+ [cytosol] + Phosphate [cytosol] + Phosphatidylglycerol (dihexadecanoyl, n-C16:0) [periplasm]
   Genes: WP_077244133.1 or WP_077244857.1

57. Phosphatidylglycerol transport via ABC system (n-C16:1, periplasm) (PG161abcpp)
   ATP [cytosol] + H2O [cytosol] + Phosphatidylglycerol (dihexadec-9-enoyl, n-C16:1) [cytosol] -> ADP [cytosol] + H+ [cytosol] + Phosphate [cytosol] + Phosphatidylglycerol (dihexadec-9-enoyl, n-C16:1) [periplasm]
   Genes: WP_077244133.1 or WP_077244857.1

58. Phosphatidylglycerol transport via ABC system (n-C18:0, periplasm) (PG180abcpp)
   ATP [cytosol] + H2O [cytosol] + Phosphatidylglycerol (dioctadecanoyl, n-C18:0) [cytosol] -> ADP [cytosol] + H+ [cytosol] + Phosphate [cytosol] + Phosphatidylglycerol (dioctadecanoyl, n-C18:0) [periplasm]
   Genes: WP_077244133.1 or WP_077244857.1

59. Phosphatidylglycerol transport via ABC system (n-C18:1, periplasm) (PG181abcpp)
   ATP [cytosol] + H2O [cytosol] + Phosphatidylglycerol (dioctadec-11-enoyl, n-C18:1) [cytosol] -> ADP [cytosol] + H+ [cytosol] + Phosphate [cytosol] + Phosphatidylglycerol (dioctadec-11-enoyl, n-C18:1) [periplasm]
   Genes: WP_077244133.1 or WP_077244857.1

60. Phosphatidylglycerophosphate transport via ABC system (n-C12:0, periplasm) (PGP120abcpp)
   ATP [cytosol] + H2O [cytosol] + Phosphatidylglycerophosphate (didodecanoyl, n-C12:0) [cytosol] -> ADP [cytosol] + H+ [cytosol] + Phosphate [cytosol] + Phosphatidylglycerophosphate (didodecanoyl, n-C12:0) [periplasm]
   Genes: WP_077244133.1 or WP_077244857.1

61. Phosphatidylglycerophosphate transport via ABC system (n-C14:0, periplasm) (PGP140abcpp)
   ATP [cytosol] + H2O [cytosol] + Phosphatidylglycerophosphate (ditetradecanoyl, n-C14:0) [cytosol] -> ADP [cytosol] + H+ [cytosol] + Phosphate [cytosol] + Phosphatidylglycerophosphate (ditetradecanoyl, n-C14:0) [periplasm]
   Genes: WP_077244133.1 or WP_077244857.1

62. Phosphatidylglycerophosphate transport via ABC system (n-C14:1, periplasm) (PGP141abcpp)
   ATP [cytosol] + H2O [cytosol] + Phosphatidylglycerophosphate (ditetradec-7-enoyl, n-C14:1) [cytosol] -> ADP [cytosol] + H+ [cytosol] + Phosphate [cytosol] + Phosphatidylglycerophosphate (ditetradec-7-enoyl, n-C14:1) [periplasm]
   Genes: WP_077244133.1 or WP_077244857.1

63. Phosphatidylglycerophosphate transport via ABC system (n-C16:0, periplasm) (PGP160abcpp)
   ATP [cytosol] + H2O [cytosol] + Phosphatidylglycerophosphate (dihexadecanoyl, n-C16:0) [cytosol] -> ADP [cytosol] + H+ [cytosol] + Phosphate [cytosol] + Phosphatidylglycerophosphate (dihexadecanoyl, n-C16:0) [periplasm]
   Genes: WP_077244133.1 or WP_077244857.1

64. Phosphatidylglycerophosphate transport via ABC system (n-C16:1, periplasm) (PGP161abcpp)
   ATP [cytosol] + H2O [cytosol] + Phosphatidylglycerophosphate (dihexadec-9-enoyl, n-C16:1) [cytosol] -> ADP [cytosol] + H+ [cytosol] + Phosphate [cytosol] + Phosphatidylglycerophosphate (dihexadec-9-enoyl, n-C16:1) [periplasm]
   Genes: WP_077244133.1 or WP_077244857.1

65. Phosphatidylglycerophosphate transport via ABC system (n-C18:0, periplasm) (PGP180abcpp)
   ATP [cytosol] + H2O [cytosol] + Phosphatidylglycerophosphate (dioctadecanoyl, n-C18:0) [cytosol] -> ADP [cytosol] + H+ [cytosol] + Phosphate [cytosol] + Phosphatidylglycerophosphate (dioctadecanoyl, n-C18:0) [periplasm]
   Genes: WP_077244133.1 or WP_077244857.1

66. Phosphatidylglycerophosphate transport via ABC system (n-C18:1, periplasm) (PGP181abcpp)
   ATP [cytosol] + H2O [cytosol] + Phosphatidylglycerophosphate (dioctadec-11-enoyl, n-C18:1) [cytosol] -> ADP [cytosol] + H+ [cytosol] + Phosphate [cytosol] + Phosphatidylglycerophosphate (dioctadec-11-enoyl, n-C18:1) [periplasm]
   Genes: WP_077244133.1 or WP_077244857.1

67. Protoheme transport via ABC system (periplasm) (PHEMEabcpp), EC 3.6.3.41
   ATP [cytosol] + H2O [cytosol] + Protoheme [cytosol] -> ADP [cytosol] + H+ [cytosol] + Phosphate [cytosol] + Protoheme [periplasm]
   Genes: WP_018870412.1 and WP_018870413.1 and WP_077243914.1

68. Phosphate transport in via three Na+ symporter (periplasm) (PIt7ipp)
   3 Sodium [periplasm] + Phosphate [periplasm] -> 3 Sodium [cytosol] + Phosphate [cytosol]
   Genes: WP_077243534.1

69. L-Prolinylglycine (Pro-Gly) transport via ABC system (periplasm) (PROGLYabcpp)
   ATP [cytosol] + H2O [cytosol] + L-Prolinylglycine [periplasm] -> ADP [cytosol] + H+ [cytosol] + Phosphate [cytosol] + L-Prolinylglycine [cytosol]

70. Putrescine transport via ABC system (periplasm) (PTRCabcpp), EC 3.6.3.31
   ATP [cytosol] + H2O [cytosol] + Putrescine [periplasm] -> ADP [cytosol] + H+ [cytosol] + Phosphate [cytosol] + Putrescine [cytosol]
   Genes: WP_077243764.1

71. Pyruvate reversible transport via proton symport (periplasm) (PYRt2rpp)
   H+ [periplasm] + Pyruvate [periplasm] <-> H+ [cytosol] + Pyruvate [cytosol]
   Genes: WP_077244537.1

72. Pyruvate transport via sodium symport (PYRt4pp)
   Sodium [periplasm] + Pyruvate [periplasm] -> Sodium [cytosol] + Pyruvate [cytosol]
   Genes: WP_077244537.1

73. L-threonine efflux transport via proton antiport (periplasm) (THRt2pp)
   L-Threonine [cytosol] + H+ [periplasm] -> H+ [cytosol] + L-Threonine [periplasm]
   Genes: WP_018947868.1

74. Toluene transport via diffusion (TOLtpp)
   Toluene [periplasm] <-> Toluene [cytosol]

75. UHBZ1t LPAREN pp RPAREN (UHBZ1t_pp)
   H+ [periplasm] + 4-Hydroxybenzoate [periplasm] <-> 4-Hydroxybenzoate [cytosol] + H+ [cytosol]

76. L-valine reversible transport via proton symport (periplasm) (VALt2rpp)
   H+ [periplasm] + L-Valine [periplasm] <-> H+ [cytosol] + L-Valine [cytosol]

77. Arsenate reversible transport via symport (periplasm) (ASO4rt2rpp)
   H+ [periplasm] + Arsenate [periplasm] <-> Arsenate [cytosol] + H+ [cytosol]

78. Arsenate transporter via sodium antiport (periplasm) (ASO4t4pp)
   Arsenate [cytosol] + Sodium [periplasm] -> Sodium [cytosol] + Arsenate [periplasm]
   Genes: WP_077243397.1